Tetrahydrofolate biosynthesis in Niastella vici

Class: Cofactor biosynthesis. Proteins placed by automatic annotation (unreviewed entries).

Sub-pathway: 5,6,7,8-tetrahydrofolate from 7,8-dihydrofolate
Step 1 of 1: dihydrofolate reductase (EC 1.5.1.3). Genes: A3860_16270 (A0A1V9G3K6)
  (6S)-5,6,7,8-tetrahydrofolate + NADP(+) = 7,8-dihydrofolate + NADPH + H(+) [RHEA:15009]

Not placed at a step:
Other members. Genes: A3860_31720 (A0A1V9FT84)
